A KEGG organism pathway
Organism: Firmicutes bacterium ASF500 (Prokaryotes > Bacteria > other Bacillota > unclassified Bacillota)
The steps and any description are KEGG's general ones. This genome's genes are matched to them by orthology.
Only part of this genome's gene assignments is listed here.

Genes
pnp (N510_002249): polyribonucleotide nucleotidyltransferase [K00962; EC 2.7.7.8]
ruvC (N510_000728): crossover junction endodeoxyribonuclease RuvC [K01159; EC 3.1.21.10]
dnaC (N510_002480): replicative DNA helicase [K02314; EC 5.6.2.3]
dnaG_3 (N510_003419): DNA primase [K02316; EC 2.7.7.101]
polA (N510_001565): DNA polymerase I [K02335; EC 2.7.7.7]
dnaE (N510_003374): DNA polymerase III subunit alpha [K02337; EC 2.7.7.7]
yqeN (N510_000292): DNA polymerase III subunit delta [K02340; EC 2.7.7.7]
ruvB_2 (N510_001455): DNA polymerase III subunit gamma/tau [K02343; EC 2.7.7.7]
ruvB_1 (N510_000724): holliday junction DNA helicase RuvB [K03551; EC 5.6.2.4]
recA_1 (N510_002666): recombination protein RecA [K03553]
recA_2 (N510_003054): recombination protein RecA [K03553]
recX (N510_003055): regulatory protein [K03565]
recD2 (N510_002539): exodeoxyribonuclease V alpha subunit [K03581; EC 3.1.11.5]
recO (N510_003114): DNA repair protein RecO (recombination protein O) [K03584]
recF (N510_002156): DNA replication and repair protein RecF [K03629]
recN (N510_000337): DNA repair protein RecN (Recombination protein N) [K03631]
recQ (N510_003387): ATP-dependent DNA helicase RecQ [K03654; EC 5.6.2.4]
pcrA (N510_002702): ATP-dependent DNA helicase UvrD/PcrA/SRS2 [K03657; EC 5.6.2.4]
priA (N510_000484): primosomal protein N' (replication factor Y) (superfamily II helicase) [K04066; EC 5.6.2.4]
N510_002443: hypothetical protein [K07462; EC 3.1.-.-]
addA (N510_000301): ATP-dependent helicase/nuclease subunit A [K16898; EC 5.6.2.4, 3.1.-.-]
addB (N510_000299): ATP-dependent helicase/nuclease subunit B [K16899; EC 5.6.2.4, 3.1.-.-]

Name of this pathway: Homologous recombination - Firmicutes bacterium ASF500
KEGG pathway fbs03440
Class: Genetic Information Processing > Replication and repair
